Fructose and mannose metabolism - Endozoicomonas montiporae
KEGG pathway emp00051
Organism: Endozoicomonas montiporae (Prokaryotes > Bacteria > other Gammaproteobacteria > Endozoicomonas)
Derived from the reference map by orthology, which does not show that the pathway is active here.
Class: Metabolism > Carbohydrate metabolism

## GDP-Man biosynthesis, Fru-6P => GDP-Man (module M01000, complete in this genome)
1. D-Fructose 6-phosphate <=> D-Mannose 6-phosphate. D-Mannose 6-phosphate <=> D-Fructose 6-phosphate (R00772, EC 5.3.1.8). Catalysed by mannose-1-phosphate guanylyltransferase / mannose-6-phosphate isomerase: manC (EZMO1_2788).
2. D-Mannose 6-phosphate <=> D-Mannose 1-phosphate (R01818, EC 5.4.2.8). Catalysed by phosphomannomutase: manB (EZMO1_2787).
3. D-Mannose 1-phosphate => GDP-mannose. GTP + D-Mannose 1-phosphate <=> Diphosphate + GDP-mannose (R00885, EC 2.7.7.13). Catalysed by mannose-1-phosphate guanylyltransferase / mannose-6-phosphate isomerase: manC.

## GDP-6-deoxy-Tal biosynthesis, GDP-Man => GDP-6-deoxy-Tal (module M01019, complete in this genome)
1. GDP-mannose => GDP-4-dehydro-6-deoxy-D-mannose. GDP-mannose <=> GDP-4-dehydro-6-deoxy-D-mannose + H2O (R00888, EC 4.2.1.47). Catalysed by GDPmannose 4,6-dehydratase: gmd (EZMO1_2780).
2. GDP-4-dehydro-6-deoxy-D-mannose => GDP-6-deoxy-D-talose. GDP-6-deoxy-D-talose + NAD+ <=> GDP-4-dehydro-6-deoxy-D-mannose + NADH + H+ (R03396, EC 1.1.1.135). Catalysed by GDP-6-deoxy-D-talose 4-dehydrogenase: tgdS (EZMO1_2779). Alternatively: GDP-6-deoxy-D-talose + NADP+ <=> GDP-4-dehydro-6-deoxy-D-mannose + NADPH + H+ (R03398, EC 1.1.1.135). Catalysed by GDP-6-deoxy-D-talose 4-dehydrogenase: tgdS.

## Further reactions
* D-Fructose 6-phosphate => D-Fructose 1,6-bisphosphate. ATP + D-Fructose 6-phosphate <=> ADP + D-Fructose 1,6-bisphosphate (R00756, EC 2.7.1.11). Catalysed by 6-phosphofructokinase 1: pfkA2 (EZMO1_3623); ATP-dependent phosphofructokinase / diphosphate-dependent phosphofructokinase: pfkA1 (EZMO1_0909).
* D-Fructose 1,6-bisphosphate => D-Fructose 6-phosphate. D-Fructose 1,6-bisphosphate + H2O <=> D-Fructose 6-phosphate + Orthophosphate (R00762, EC 3.1.3.11). Catalysed by fructose-1,6-bisphosphatase II: glpX (EZMO1_4592).
* D-Fructose 6-phosphate <=> D-Fructose 1,6-bisphosphate. Diphosphate + D-Fructose 6-phosphate <=> Orthophosphate + D-Fructose 1,6-bisphosphate (R00764, EC 2.7.1.90). Catalysed by ATP-dependent phosphofructokinase / diphosphate-dependent phosphofructokinase: pfkA1.
* D-Fructose 1,6-bisphosphate <=> D-Glyceraldehyde 3-phosphate. D-Fructose 1,6-bisphosphate <=> Glycerone phosphate + D-Glyceraldehyde 3-phosphate (R01068, EC 4.1.2.13). Catalysed by fructose-bisphosphate aldolase, class I: fba3 (EZMO1_4404); fructose-bisphosphate aldolase, class II: fba1 (EZMO1_3638), fba2 (EZMO1_3639).
* D-Glyceraldehyde 3-phosphate <=> Glycerone phosphate (R01015, EC 5.3.1.1). Catalysed by triosephosphate isomerase (TIM): tpi (EZMO1_4278).
* D-Fructose 1-phosphate <=> Glycerone phosphate + D-Glyceraldehyde (R02568, EC 4.1.2.13). Catalysed by fructose-bisphosphate aldolase, class I: fba3; fructose-bisphosphate aldolase, class II: fba1, fba2.
* D-Fructose 1-phosphate => D-Fructose 1,6-bisphosphate. ATP + D-Fructose 1-phosphate <=> ADP + D-Fructose 1,6-bisphosphate (R13203, EC 2.7.1.56). Catalysed by 1-phosphofructokinase: fruK (EZMO1_1105).
* 2-(alpha-D-Mannosyl)-3-phosphoglycerate => 2-O-(alpha-D-Mannosyl)-D-glycerate. 2-(alpha-D-Mannosyl)-3-phosphoglycerate + H2O <=> 2-O-(alpha-D-Mannosyl)-D-glycerate + Orthophosphate (R05790, EC 3.1.3.70). Catalysed by mannosyl-3-phosphoglycerate phosphatase: mpgP (EZMO1_0236).
* L-Fuculose => L-Fuculose 1-phosphate. ATP + L-Fuculose <=> ADP + L-Fuculose 1-phosphate (R03241, EC 2.7.1.51). Catalysed by L-fuculokinase: fucK (EZMO1_0743).
* L-Fuculose 1-phosphate => (S)-Lactaldehyde + Glycerone phosphate. L-Fuculose 1-phosphate <=> Glycerone phosphate + (S)-Lactaldehyde (R02262, EC 4.1.2.17). Catalysed by L-fuculose-phosphate aldolase: fucA (EZMO1_0741).
* alpha-L-Fucopyranose <=> beta-L-Fucopyranose (R10764, EC 5.1.3.29). Catalysed by L-fucose mutarotase: fucU (EZMO1_0744).

## Modules complete in this genome
* GDP-Man biosynthesis, Fru-6P => GDP-Man (M01000)
* GDP-6-deoxy-Tal biosynthesis, GDP-Man => GDP-6-deoxy-Tal (M01019)
